A KEGG organism pathway
Organism: Shewanella maritima (Prokaryotes > Bacteria > other Gammaproteobacteria > Shewanella)
Genes are placed on KEGG's reference pathway by orthology. The organism may not use every step.

## Reactions
L-Tyrosine <=> 3-(4-Hydroxyphenyl)pyruvate. L-Tyrosine + 2-Oxoglutarate <=> 3-(4-Hydroxyphenyl)pyruvate + L-Glutamate (R00734, EC 2.6.1.1, 2.6.1.57, 2.6.1.9). Catalysed by aspartate aminotransferase: EXU30_19800; histidinol-phosphate aminotransferase: EXU30_18855; aromatic-amino-acid transaminase: EXU30_19400.
Prephenate => 3-(4-Hydroxyphenyl)pyruvate. Prephenate + NAD+ <=> 3-(4-Hydroxyphenyl)pyruvate + CO2 + NADH + H+ (R01728, EC 1.3.1.12). Catalysed by chorismate mutase / prephenate dehydrogenase: tyrA (EXU30_15525).

The pathway described above: Novobiocin biosynthesis - Shewanella maritima
KEGG pathway smai00401
Class: Metabolism > Biosynthesis of other secondary metabolites
